One subsystem of EMBL GEMs Marinococcus halotolerans DSM 16375, a genome-scale metabolic model of Marinococcus halotolerans DSM 16375: 46 reactions and 36 genes.
The model file names no subsystems; reactions are grouped by the subsystem or pathway that their identifiers have in BiGG, VMH, KEGG or MetaCyc, so a group may be only a fragment of its pathway.

1. Acetoacetate transport via proton symport
   Acetoacetate [extracellular space] + H+ [extracellular space] <-> Acetoacetate [cytosol] + H+ [cytosol]

2. Acetaldehyde reversible transport
   Acetaldehyde [extracellular space] <-> Acetaldehyde [cytosol]
   Genes: none (spontaneous)

3. Alpha ketoglutaratemalate transporter
   2-Oxoglutarate [cytosol] + L-Malate [extracellular space] <-> L-Malate [cytosol] + 2-Oxoglutarate [extracellular space]
   Genes: WP_022792473.1

4. L alanine reversible transport via proton symport
   L-Alanine [extracellular space] + H+ [extracellular space] <-> L-Alanine [cytosol] + H+ [cytosol]
   Genes: WP_022793337.1 or WP_027847330.1

5. Alanine-Sodium symporter
   L-Alanine [extracellular space] + Sodium [extracellular space] -> L-Alanine [cytosol] + Sodium [cytosol]
   Genes: WP_027847330.1

6. D arabinose reversible transport
   D Arabinose [extracellular space] <-> D Arabinose [cytosol]

7. Butyrate transport via proton symport, reversible
   Butyrate (n-C4:0) [extracellular space] + H+ [extracellular space] <-> Butyrate (n-C4:0) [cytosol] + H+ [cytosol]

8. Benzoate transport (diffusion)
   Benzoate [extracellular space] <-> Benzoate [cytosol]
   Genes: none (spontaneous)

9. Lysine/Cadaverine antiporter
   1,5-Diaminopentane [cytosol] + H+ [extracellular space] + L-Lysine [extracellular space] -> H+ [cytosol] + L-Lysine [cytosol] + 1,5-Diaminopentane [extracellular space]

10. Choline transport via proton symport
   Choline [extracellular space] + H+ [extracellular space] <-> Choline [cytosol] + H+ [cytosol]
   Genes: WP_022794062.1

11. CO2 transporter via diffusion
   CO2 [extracellular space] <-> CO2 [cytosol]
   Genes: none (spontaneous)

12. Deoxycytidine transport in via proton symport
   Deoxycytidine [extracellular space] + H+ [extracellular space] -> Deoxycytidine [cytosol] + H+ [cytosol]
   Genes: WP_022792178.1

13. D lactate transport via proton symport
   H+ [extracellular space] + D-Lactate [extracellular space] <-> H+ [cytosol] + D-Lactate [cytosol]
   Genes: WP_022794015.1 or WP_022794974.1

14. Deoxyribose transport via ABC system
   ATP [cytosol] + H2O [cytosol] + Deoxyribose [extracellular space] -> ADP [cytosol] + H+ [cytosol] + Phosphate [cytosol] + Deoxyribose [cytosol]

15. Ethanolamine transport via diffusion  extracellular
   Ethanolamine [extracellular space] <-> Ethanolamine [cytosol]

16. Formate transport via diffusion
   Formate [extracellular space] <-> Formate [cytosol]
   Genes: WP_022794055.1

17. Glyceraldehyde facilitated diffusion
   D-Glyceraldehyde [extracellular space] <-> D-Glyceraldehyde [cytosol]
   Genes: WP_022794451.1

18. Glycolate transport via proton symport, reversible
   Glycolate [extracellular space] + H+ [extracellular space] <-> Glycolate [cytosol] + H+ [cytosol]
   Genes: WP_022794015.1 or WP_022794974.1

19. Glycerol transport via channel
   Glycerol [cytosol] <-> Glycerol [extracellular space]
   Genes: WP_022794451.1

20. Glycine reversible transport via proton symport
   Glycine [extracellular space] + H+ [extracellular space] <-> Glycine [cytosol] + H+ [cytosol]
   Genes: WP_027847330.1

21. Glutathione transport
   Reduced glutathione [extracellular space] -> Reduced glutathione [cytosol]

22. Guanine reversible transport via proton symport
   Guanine [extracellular space] + H+ [extracellular space] -> Guanine [cytosol] + H+ [cytosol]
   Genes: WP_022793726.1 or WP_027847154.1

23. H2O transport via diffusion
   H2O [extracellular space] <-> H2O [cytosol]
   Genes: none (spontaneous)

24. H2St
   Hydrogen sulfide [extracellular space] <-> Hydrogen sulfide [cytosol]
   Genes: none (spontaneous)

25. Hypoxanthine reversible transport via proton symport
   H+ [extracellular space] + Hypoxanthine [extracellular space] -> H+ [cytosol] + Hypoxanthine [cytosol]
   Genes: WP_022793726.1 or WP_027847154.1

26. L-idonate transport via proton symport, reversible, EC 3.6.3
   H+ [extracellular space] + L-Idonate [extracellular space] <-> H+ [cytosol] + L-Idonate [cytosol]

27. Potassium reversible transport  via proton symport
   H+ [extracellular space] + Potassium [extracellular space] -> H+ [cytosol] + Potassium [cytosol]
   Genes: WP_022792629.1 or WP_022793042.1 or (WP_022792629.1 and WP_022793135.1) or (WP_022793197.1 and WP_027847442.1)

28. Lactose transport via proton symport
   H+ [extracellular space] + Lactose [extracellular space] <-> H+ [cytosol] + Lactose [cytosol]

29. L lactate reversible transport via proton symport
   H+ [extracellular space] + L-Lactate [extracellular space] <-> H+ [cytosol] + L-Lactate [cytosol]
   Genes: WP_022794015.1 or WP_022794431.1 or WP_022794974.1

30. Sodium proton antiporter  HNA is 11
   Sodium [cytosol] + H+ [extracellular space] -> H+ [cytosol] + Sodium [extracellular space]
   Genes: WP_022793043.1 or WP_022793830.1 or WP_022793831.1 or WP_022793832.1 or WP_022793833.1 or WP_022793834.1 or WP_022793835.1 or WP_022793836.1 or WP_022794630.1 or WP_022795246.1

31. Sodium proton antiporter (H:NA is 1.5)
   2 Sodium [cytosol] + 3 H+ [extracellular space] -> 3 H+ [cytosol] + 2 Sodium [extracellular space]
   Genes: WP_022793606.1

32. Ammonia reversible transport
   Ammonium [extracellular space] <-> Ammonium [cytosol]
   Genes: WP_022792984.1 (can also be spontaneous)

33. NMN transport via NMN glycohydrolase, EC 3.2.2.14
   H2O [cytosol] + NMN [extracellular space] -> H+ [cytosol] + Nicotinamide [cytosol] + Alpha-D-Ribose 5-phosphate [cytosol]

34. NO transport (diffusion)
   Nitric oxide [extracellular space] <-> Nitric oxide [cytosol]

35. O2 transport  diffusion
   O2 [extracellular space] <-> O2 [cytosol]
   Genes: none (spontaneous)

36. Phosphate reversible transport via symport
   H+ [extracellular space] + Phosphate [extracellular space] <-> H+ [cytosol] + Phosphate [cytosol]
   Genes: WP_027847367.1

37. Pantothenate reversible transport via proton symport
   H+ [extracellular space] + (R)-Pantothenate [extracellular space] <-> H+ [cytosol] + (R)-Pantothenate [cytosol]
   Genes: WP_022792438.1

38. Pantothenate sodium symporter
   Sodium [extracellular space] + (R)-Pantothenate [extracellular space] <-> Sodium [cytosol] + (R)-Pantothenate [cytosol]
   Genes: WP_022794601.1

39. L proline reversible transport via proton symport
   H+ [extracellular space] + L-Proline [extracellular space] <-> H+ [cytosol] + L-Proline [cytosol]
   Genes: WP_022794102.1 or WP_084687282.1

40. Na+/Proline-L symporter
   Sodium [extracellular space] + L-Proline [extracellular space] -> Sodium [cytosol] + L-Proline [cytosol]
   Genes: WP_022794102.1 or WP_022794257.1

41. SO4t4 2
   2 Sodium [extracellular space] + Sulfate [extracellular space] -> 2 Sodium [cytosol] + Sulfate [cytosol]
   Genes: WP_022792473.1

42. Spermidine transport out via proton antiport
   Spermidine [cytosol] + H+ [extracellular space] -> H+ [cytosol] + Spermidine [extracellular space]

43. Succinate transport via proton symport
   H+ [extracellular space] + Succinate [extracellular space] <-> H+ [cytosol] + Succinate [cytosol]
   Genes: WP_022793054.1

44. Thiamine transport in via proton symport
   H+ [extracellular space] + Thiamin [extracellular space] -> H+ [cytosol] + Thiamin [cytosol]

45. Urea transport via facilitate diffusion
   Urea [extracellular space] <-> Urea [cytosol]
   Genes: WP_022794451.1

46. Uridine transport in via proton symport
   H+ [extracellular space] + Uridine [extracellular space] -> H+ [cytosol] + Uridine [cytosol]
   Genes: WP_022792178.1

Subsystem: Transport, extracellular